EMBL GEMs Enterovibrio norvegicus DSM 15893: Carbohydrates and related molecules
Organism: Enterovibrio norvegicus DSM 15893
5 reactions and 8 genes.
The model file names no subsystems; reactions are grouped by the subsystem or pathway that their identifiers have in BiGG, VMH, KEGG or MetaCyc, so a group may be only a fragment of its pathway.

- 2 Glyoxylate + H+ → CO2 + 2 Hydroxy 3 oxopropanoate in the cytosol. Glyoxalate carboligase (EC 4.1.1.47), no gene assigned.
- (R)-Glycerate + NAD+ ⇌ H+ + NADH + 2 Hydroxy 3 oxopropanoate in the cytosol. 2 hydroxy 3 oxopropionate reductase  NAD (EC 1.1.1, 1.1.1.60), encoded by BM082_RS16905 [WP_074927864_1].
- ATP + 2-Inosose → ADP + Dihydroxyacetone phosphate + 2 H+ + Malonate semialdehyde in the cytosol. Inositol catabolic reactions  lumped, encoded by BM082_RS01535 [WP_017010772_1] and BM082_RS01510 [WP_017013908_1] and BM082_RS01515 [WP_017016361_1] and iolC [WP_074924983_1] and iolD [WP_074924985_1].
- 2-Methylcitrate ⇌ Methylisocitrate in the cytosol. Methyl cis aconitase, encoded by BM082_RS05775 [WP_074925717_1].
- 2 H2O + Dextrin → 2 D-Glucose in the cytosol. Maltodextrin glucosidase  dextrin, encoded by BM082_RS19450 [WP_074928267_1].